Organism: Aeromonas dhakensis. Proteins placed by automatic annotation (unreviewed entries).

Sub-pathway: D-fructose 6-phosphate from N-acetylneuraminate
Step 5 of 5: glucosamine-6-phosphate deaminase (EC 3.5.99.6). Genes: nagB (HMPREF1171_00609, K1JNI3)
  alpha-D-glucosamine 6-phosphate + H2O = beta-D-fructose 6-phosphate + NH4(+) [RHEA:12172]

Pathway: N-acetylneuraminate degradation (amino-sugar metabolism) in Aeromonas dhakensis.
